MapMan bin: Carbohydrate metabolism > plastidial glycolysis
Species: Punica granatum
Database: MapMan bin assignment (PLAZA 5.0)
Identifier: 3.12
Parent bin: Carbohydrate metabolism
Child terms with annotated genes: Carbohydrate metabolism > plastidial glycolysis > ATP-dependent phosphofructokinase (2); Carbohydrate metabolism > plastidial glycolysis > fructose-1,6-bisphosphate aldolase (2); Carbohydrate metabolism > plastidial glycolysis > triosephosphate isomerase (1); Carbohydrate metabolism > plastidial glycolysis > glyceraldehyde 3-phosphate dehydrogenase (1); Carbohydrate metabolism > plastidial glycolysis > phosphoglycerate kinase (1); Carbohydrate metabolism > plastidial glycolysis > phosphoglycerate mutase (1); Carbohydrate metabolism > plastidial glycolysis > enolase (1); Carbohydrate metabolism > plastidial glycolysis > pyruvate kinase (4)

Carbohydrate metabolism > plastidial glycolysis > ATP-dependent phosphofructokinase (2):
PGR043G0003, PGR083G2333

Carbohydrate metabolism > plastidial glycolysis > fructose-1,6-bisphosphate aldolase (2):
- PGR042G3924
- PGR119G0795

Carbohydrate metabolism > plastidial glycolysis > triosephosphate isomerase (1):
- PGR142G4237

Carbohydrate metabolism > plastidial glycolysis > glyceraldehyde 3-phosphate dehydrogenase (1):
PGR031G2866

Carbohydrate metabolism > plastidial glycolysis > phosphoglycerate kinase (1):
- PGR031G0575

Carbohydrate metabolism > plastidial glycolysis > phosphoglycerate mutase (1):
PGR042G0296

Carbohydrate metabolism > plastidial glycolysis > enolase (1):
PGR083G2648

Carbohydrate metabolism > plastidial glycolysis > pyruvate kinase (4):
PGR031G2561 PGR042G0280 PGR142G0223 PGR142G1469
